A KEGG organism pathway
Organism: Nocardioidaceae bacterium TYQ2 (Prokaryotes > Bacteria > Actinomycetota > unclassified Nocardioidaceae)
The steps and any description are KEGG's general ones. This genome's genes are matched to them by orthology.

Reactions
  Dolichyl phosphate D-mannose + [Protein]-L-serine <=> Dolichyl phosphate + G13027 (R07620, EC 2.4.1.109). Catalysed by dolichyl-phosphate-mannose-protein mannosyltransferase: KLP28_11435.

Name of this pathway: Other types of O-glycan biosynthesis - Nocardioidaceae bacterium TYQ2
KEGG pathway nbt00514
Class: Metabolism > Glycan biosynthesis and metabolism
